Lipoprotein biosynthesis (N-acyl transfer) in Streptomyces chartreusis

Class: Protein modification. Proteins placed by automatic annotation (unreviewed entries).

Member: apolipoprotein N-acyltransferase (EC 2.3.1.269). Genes: lnt (HUT05_40465, A0A7H8TJ72), lnt (HUT05_47835, A0A7H8TMM0)
  N-terminal S-1,2-diacyl-sn-glyceryl-L-cysteinyl-[lipoprotein] + a glycerophospholipid = N-acyl-S-1,2-diacyl-sn-glyceryl-L-cysteinyl-[lipoprotein] + a 2-acyl-sn-glycero-3-phospholipid + H(+) [RHEA:48228]
